Organism: Punica granatum
Source: MapMan bin assignment (PLAZA 5.0)

Genes assigned to this bin (9):
PGR031G2587, PGR004G2640, PGR004G2763, PGR031G0866, PGR031G2225, PGR031G1502, PGR031G0177, PGR042G2464, PGR031G3427

MapMan bin: Protein modification > phosphorylation > TKL protein kinase superfamily > LRR-VIII protein kinase families > protein kinase (LRR-VIII-1)
Identifier: 18.4.1.8.1
Parent bin: Protein modification > phosphorylation > TKL protein kinase superfamily > LRR-VIII protein kinase families
